Agaricus_bisporus_var._burnettii_JB137-S8_JB137-s8_GCF_000300555.1-O--143.85256190450224 (zoey-rw/soil_microbe_GEMs): Carotenoid biosynthesis
Organism: Agaricus bisporus var. burnettii
6 reactions.
The model file names no subsystems; reactions are grouped by the subsystem or pathway that their identifiers have in BiGG, VMH, KEGG or MetaCyc, so a group may be only a fragment of its pathway.

reaction | equation | compartment | EC | gene rule | PMID
UF00719_C: 15-cis-phytoene:acceptor oxidoreductase (1.3.99.28|1.3.99.29|1.3.99.30|1.3.99.31) | 2 ferricytochrome c + 15-cis-phytoene => 2 ferrocytochrome c + all-trans-phytofluene | cytosol | 1.3.99.28, 1.3.99.29, 1.3.99.30, 1.3.99.31 | - | -
UF00720_C: 15-cis-phytoene:acceptor oxidoreductase (1.3.99.28|1.3.99.29|1.3.99.30|1.3.99.31|1.3.5.5) | 2 ferricytochrome c + all-trans-phytofluene => 2 ferrocytochrome c + all-trans-zeta-carotene | cytosol | 1.3.99.28, 1.3.99.29, 1.3.99.30, 1.3.99.31, 1.3.5.5 | - | -
UF00666_C: zeta-Carotene, hydrogen-donor:oxygen oxidoreductase (1.3.5.6|1.3.99.26|1.3.99.28|1.3.99.30|1.3.99.31) | 2 ferricytochrome c + all-trans-zeta-carotene => 2 ferrocytochrome c + neurosporene | cytosol | 1.3.5.6, 1.3.99.26, 1.3.99.28, 1.3.99.30, 1.3.99.31 | - | -
UF00667_C: Neurosporene, hydrogen-donor:oxygen oxidoreductase (1.3.5.6|1.3.99.26|1.3.99.30|1.3.99.31) | 2 ferricytochrome c + neurosporene => lycopene + 2 ferrocytochrome c | cytosol | 1.3.5.6, 1.3.99.26, 1.3.99.30, 1.3.99.31 | - | -
UF02240_C: carotenoid beta-end group lyase (decyclizing) (5.5.1.19) | lycopene => gamma-carotene | cytosol | 5.5.1.19 | - | -
UF02239_C: carotenoid beta-end group lyase (decyclizing) (5.5.1.19) | gamma-carotene => beta-Carotene | cytosol | 5.5.1.19 | - | -